# Toluene degradation - Streptomyces avermitilis
KEGG pathway sma00623
Organism: Streptomyces avermitilis (Prokaryotes > Bacteria > Actinomycetota > Streptomyces)
Genes are placed on KEGG's reference pathway by orthology. The organism may not use every step.
Class: Metabolism > Xenobiotics biodegradation and metabolism

[Reactions]
3-Chloro-2-methyldienelactone => 3-Chloro-2-methylmaleylacetate. 3-Chloro-2-methyldienelactone + H2O <=> 3-Chloro-2-methylmaleylacetate (R09220, EC 3.1.1.45). Catalysed by carboxymethylenebutenolidase: SAVERM_5965.
2-Chloro-5-methyl-cis-dienelactone => 2-Chloro-5-methylmaleylacetate. 2-Chloro-5-methyl-cis-dienelactone + H2O <=> 2-Chloro-5-methylmaleylacetate (R09222, EC 3.1.1.45). Catalysed by carboxymethylenebutenolidase: SAVERM_5965.

[Compounds on the reference map, across all species]
Succinyl-CoA; 4-Hydroxybenzoate; Benzoate; 3,4-Dihydroxybenzoate; Benzaldehyde; Benzoyl-CoA; Benzyl alcohol; 3-Hydroxybenzoate; 4-Hydroxybenzaldehyde; Toluene; 3-Cresol; 4-Cresol; o-Cresol; 4-Sulfobenzoate; 2,3-Dihydroxytoluene; 3-Hydroxybenzaldehyde; 3-Hydroxybenzyl alcohol; 3-Methyl-cis,cis-hexadienedioate; 3-Methylmuconolactone; 4-Methylmuconolactone; Toluene-cis-dihydrodiol; Toluene-4-sulfonate; 4-Sulfobenzyl alcohol; 4-Sulfobenzaldehyde; 4-Methylcatechol; Benzylsuccinate; Benzylsuccinyl-CoA; E-Phenylitaconyl-CoA; (2S)-[(R)-Hydroxy(phenyl)methyl]succinyl-CoA; (S)-2-Benzoylsuccinyl-CoA; 2,4-Dimethylphenol; 2,4-Dichlorotoluene; 4,6-Dichloro-3-methyl-cis-1,2-dihydroxycyclohexa-3,5-diene; 4,6-Dichloro-3-methylcatechol; 3,5-Dichloro-2-methylmuconate; 2-Chloro-5-methyl-cis-dienelactone; 2-Chloro-5-methylmaleylacetate; 5-Methylmaleylacetate; 2-Methyl-3-oxoadipate; 3,5-Dichloro-2-methylmuconolactone; 3-Chloro-2-methyldienelactone; 3-Chloro-2-methylmaleylacetate; 4-Methyl-3-oxoadipate-enol-lactone; 4-Methyl-3-oxoadipate; 4-Hydroxy-3-methylbenzaldehyde; 4-Hydroxy-3-methylbenzoate; 4-Hydroxyisophthalate

[Related pathways]
Benzoate degradation
